Sulfur relay system - Thermaerobacter marianensis
KEGG pathway tmr04122
Organism: Thermaerobacter marianensis (Prokaryotes > Bacteria > Clostridia > Thermaerobacter)
Genes are placed on KEGG's reference pathway by orthology. The organism may not use every step.
Class: Genetic Information Processing > Folding, sorting and degradation

Ubiquitin and ubiquitin-like proteins (Ubls) are signalling messengers that control many cellular functions, such as cell proliferation, apoptosis, and DNA repair. It is suggested that Ub-protein modification evolved from prokaryotic sulfurtransfer systems. Molybdenum cofactor (Moco) and thiamin are sulfur-containing cofactors whose biosynthesis includes a key sulfur transfer step that uses unique sulfur carrier proteins, MoaD and ThiS. Ubiquitin, MoaD, and ThiS are all structurally related proteins whose C-termini are activated through adenylation by homologous E1-like enzymes. s2T biosynthesis may share similar chemistry with Moco and thiamin synthesis. In Saccharomyces cerevisiae, Urm1 and Uba4 function as part of a ubl protein conjugation system, though they have sequence homology to bacterial sulfur-transfer enzymes and the ability to function in sulfur transfer.

Interactions and regulation (reference wiring, genes placed by orthology):
Tmar_1229 [iscS]/Tmar_1278 [iscS] activates Tmar_2027 [TST].
Tmar_0660 [moaD]/Tmar_2085 [moaX] binds Tmar_1103 [moeZR].
Tmar_0660 [moaD]/Tmar_2085 [moaX] activates Tmar_2085 [moaX].
Tmar_1229 [iscS]/Tmar_1278 [iscS] activates Tmar_1103 [moeZR].
Tmar_1229 [iscS]/Tmar_1278 [iscS] activates Tmar_1279 [thiI].

Genes:
Tmar_1229: aminotransferase class V [K04487; EC 2.8.1.7]
Tmar_1278: aminotransferase class V [K04487; EC 2.8.1.7]
Tmar_2027: Thiosulfate sulfurtransferase [K01011; EC 2.8.1.1, 2.8.1.2]
Tmar_1228: tRNA (5-methylaminomethyl-2-thiouridylate)-methyltransferase [K00566; EC 2.8.1.13]
Tmar_1413: GTP cyclohydrolase subunit MoaA [K03639; EC 4.1.99.22]
Tmar_0660: thiamineS protein [K03636]
Tmar_2085: molybdopterin converting factor, subunit 1 [K21142; EC 2.8.1.12]
Tmar_1103: MoaD family protein [K21147; EC 2.7.7.80, 2.7.7.-, 2.8.1.11, 2.8.1.-]
Tmar_0276: GTP cyclohydrolase subunit MoaC [K03637; EC 4.6.1.17]
Tmar_1279: thiamine biosynthesis/tRNA modification protein ThiI [K03151; EC 2.8.1.4]
Tmar_2075: thiamineS protein [K03154]
Tmar_1104: Mov34/MPN/PAD-1 family protein [K21140; EC 3.13.1.6]
